Pathway: Protein export - Borrelia recurrentis
KEGG pathway bre03060
Organism: Borrelia recurrentis (Prokaryotes > Bacteria > Spirochaetota > Borrelia)
The steps and any description are KEGG's general ones. This genome's genes are matched to them by orthology.
Class: Genetic Information Processing > Folding, sorting and degradation

The protein export is the active transport of proteins from the cytoplasm to the exterior of the cell, or to the periplasmic compartment in Gram-negative bacteria. The sec dependent pathway is the general protein export system that transports newly synthesized proteins into or across the cell membrane. The translocation channel is formed from a conserved trimeric membrane protein complex, called the Sec61/SecY complex. The twin-arginine translocation (Tat) pathway is another protein transport system that transports folded proteins in bacteria, archaea, and chloroplasts. Many Tat systems comprise three functionally different membrane proteins, TatA, TatB, and TatC, but TatA and TatE seem to have overlapping functions, with TatA having by far the more important role.

Genes:
secY (BRE_504): preprotein translocase SecY subunit [K03076]
secE (BRE_393): preprotein translocase SecE subunit [K03073]
BRE_57: preprotein translocase SecG subunit [K03075]
secD (BRE_658): protein-export membrane protein [K03072]
secF (BRE_659): protein-export membrane protein [K03074]
yajC (BRE_657): preprotein translocase YajC subunit [K03210]
BRE_443: 60 kDa inner-membrane protein [K03217]
secA (BRE_154): preprotein translocase SecA subunit [K03070; EC 7.4.2.8]
ffh (BRE_700): signal recognition particle protein [K03106; EC 3.6.5.4]
ftsY (BRE_79): signal recognition particle-docking protein [K03110]
lepB-1 (BRE_34): signal peptidase I [K03100; EC 3.4.21.89]
lepB-2 (BRE_35): signal peptidase I [K03100; EC 3.4.21.89]
lepB-3 (BRE_270): signal peptidase I [K03100; EC 3.4.21.89]
lsp (BRE_476): signal peptidase II [K03101; EC 3.4.23.36]
